Organism: Eragrostis curvula
Source: MapMan bin assignment (PLAZA 5.0)

Uridylate kinase (7):
EJB05_11120 EJB05_11129 EJB05_20311 EJB05_46699 EJB05_46701 EJB05_46881 EJB05_50743

MapMan bin: Nucleotide metabolism > pyrimidines > phosphotransfers
Identifier: 6.2.3
Parent bin: Nucleotide metabolism > pyrimidines
Child terms with annotated genes: Nucleotide metabolism > pyrimidines > phosphotransfers > uridylate kinase (7)
